Cell cycle organisation > mitosis and meiosis > metaphase to anaphase transition > Anaphase-Promoting Complex/Cyclosome (APC/C)-dependent ubiquitination > activator protein (CDC20)
Zea mays, MapMan bin assignment (PLAZA 5.0)

Identifier: 13.3.3.1.4
Parent bin: Cell cycle organisation > mitosis and meiosis > metaphase to anaphase transition > Anaphase-Promoting Complex/Cyclosome (APC/C)-dependent ubiquitination

Genes assigned to this bin (2):
- LOC100384140 (cell division cycle202)
- LOC100285215 (cell division cycle protein 20)
